EMBL GEMs Thermanaerovibrio velox DSM 12556: Transport, Outer Membrane
Organism: Thermanaerovibrio velox DSM 12556
8 reactions and 1 gene.
The model file names no subsystems; reactions are grouped by the subsystem or pathway that their identifiers have in BiGG, VMH, KEGG or MetaCyc, so a group may be only a fragment of its pathway.

1. 3-methylbutanoic acid transport via diffusion (extracellular to periplasm) (3MBtex)
   3-Methylbutanoic acid [extracellular space] <-> 3-Methylbutanoic acid [periplasm]
   Genes: WP_006583095.1

2. Butanol transport via diffusion (extracellular to periplasm) (BTOHtex)
   Butanol [extracellular space] <-> Butanol [periplasm]
   Genes: WP_006583095.1

3. Fe-enterobactin transport via ton system (extracellular) (FEENTERtonex)
   Fe-enterobactin [extracellular space] + H+ [periplasm] -> H+ [cytosol] + Fe-enterobactin [periplasm]

4. Guanine transport via diffusion (extracellular to periplasm) (GUAtex)
   Guanine [extracellular space] <-> Guanine [periplasm]
   Genes: WP_006583095.1

5. KDO(2)-lipid IV A transport via vector (periplasm to extracellular) (K2L4Atex)
   KDO(2)-lipid IV(A) [periplasm] -> KDO(2)-lipid IV(A) [extracellular space]

6. Nitrogen exchange, diffusion (extra-organism to periplasm) (N2tex)
   Nitrogen [extracellular space] <-> Nitrogen [periplasm]
   Genes: WP_006583095.1

7. Salmochelin S4 Fe III transport via ton system extracellular (SALCHS4FEtonex)
   H+ [periplasm] + Salmochelin-S4-Fe-III [extracellular space] -> H+ [cytosol] + Salmochelin-S4-Fe-III [periplasm]

8. Toluene  outer membrane porin transport (TOLtex)
   Toluene [extracellular space] <-> Toluene [periplasm]
   Genes: WP_006583095.1